One subsystem of Gut microbiome atlas model msp_0447, a genome-scale metabolic model of Firmicutes bacterium CAG:272 (metagenomic species pangenome msp_0447): 17 reactions.
The model file names no subsystems; reactions are grouped by the subsystem or pathway that their identifiers have in BiGG, VMH, KEGG or MetaCyc, so a group may be only a fragment of its pathway.

reaction | equation | compartment | EC | gene rule | PMID
ATP:D-ribose 5-phosphotransferase | ATP + D-Ribose -> ADP + ribose-5-phosphate | cytosol | 2.7.1.15 | - | -
ATP:D-ribose-5-phosphate pyrophosphotransferase | ATP + ribose-5-phosphate -> AMP + PRPP | cytosol | 2.7.6.1 | - | -
D-Ribose-5-phosphate ketol-isomerase | ribose-5-phosphate <-> D-Ribulose5-phosphate | cytosol | 5.3.1.6 | - | -
D-Ribulose-5-phosphate 3-epimerase | D-Ribulose5-phosphate <-> D-Xylulose5-phosphate | cytosol | 5.1.3.1 | - | -
D-arabino-3-Hexulose 6-phosphate formaldehyde-lyase | Formaldehyde + D-Ribulose5-phosphate -> D-arabino-6-Phospho-hex-3-ulose | cytosol | 4.1.2.- | - | -
D-Ribose 1,5-phosphomutase | Ribose 1-phosphate <-> ribose-5-phosphate | cytosol | 5.4.2.2, 5.4.2.7 | - | -
beta-D-Glucose:NAD+ 1-oxoreductase | NAD + beta-D-Glucose <-> NADH + H+ + Gluconolactone | cytosol | 1.1.1.47 | - | -
beta-D-Glucose:NADP+ 1-oxoreductase | NADP + beta-D-Glucose <-> NADPH + H+ + Gluconolactone | cytosol | 1.1.1.47 | - | -
ATP:2-dehydro-3-deoxy-D-gluconate 6-phosphotransferase | ATP + 2-keto-3-deoxygluconate -> ADP + 2-Keto-3-deoxy-6-phosphogluconate | cytosol | 2.7.1.45 | - | -
2-dehydro-3-deoxy-D-gluconate-6-phosphate | 2-Keto-3-deoxy-6-phosphogluconate <-> Pyruvate + Glyceraldehyde3-phosphate | cytosol | 4.1.2.14 | - | -
2-Deoxy-D-ribose-5-phosphate acetaldehyde-lyase | deoxyribose-5-phosphate <-> Acetaldehyde + Glyceraldehyde3-phosphate | cytosol | 4.1.2.4 | - | -
Sedoheptulose-7-phosphate:D-glyceraldehyde-3-phosphate | Glyceraldehyde3-phosphate + Sedoheptulose7-phosphate -> ribose-5-phosphate + D-Xylulose5-phosphate | cytosol | 2.2.1.1 | - | -
Sedoheptulose-7-phosphate:D-glyceraldehyde-3-phosphate | Glyceraldehyde3-phosphate + Sedoheptulose7-phosphate <-> D-fructose-6-phosphate + D-Erythrose4-phosphate | cytosol | 2.2.1.2 | - | -
ATP:D-Gluconate 6-phosphotransferase | ATP + GLCN -> ADP + 6-Phospho-D-gluconate | cytosol | 2.7.1.12 | - | -
2-Deoxy-D-ribose 1-phosphate 1,5-phosphomutase | deoxyribose-1-phosphate <-> deoxyribose-5-phosphate | cytosol | 5.4.2.7 | - | -
Deoxyribokinase | ADP + deoxyribose-5-phosphate <-> ATP + Thyminose | cytosol | 2.7.1.15 | - | -
glycerate kinase | ATP + Glycerate -> ADP + 2-Phospho-D-glycerate | cytosol | 2.7.1.31 | - | -

Subsystem: Pentose phosphate pathway